RNA biosynthesis > RNA polymerase II-dependent transcription > transcription co-activation > TAF module shared with SAGA/TFIId complexes > component TAF10
Lotus japonicus, MapMan bin assignment (MapMan store resource 543)

Identifier: 15.3.4.1.4
Parent bin: RNA biosynthesis > RNA polymerase II-dependent transcription > transcription co-activation > TAF module shared with SAGA/TFIId complexes

Genes assigned to this bin (1):
- lotjagi1g1v0553800
